Organism: Cecembia rubra. Proteins placed by automatic annotation (unreviewed entries).

Sub-pathway: (S)-malate from fumarate
Step 1 of 1: fumarate hydratase (EC 4.2.1.2). Genes: fumC (CLV48_11518, A0A2P8DTB8)
  (S)-malate = fumarate + H2O [RHEA:12460]

Sub-pathway: isocitrate from oxaloacetate
Step 1 of 2: citrate synthase (unknown stereospecificity) (EC 2.3.3.16); citrate (Si)-synthase (EC 2.3.3.1). Genes: CLV48_10283 (A0A2P8E9Y0)
  oxaloacetate + acetyl-CoA + H2O = citrate + CoA + H(+) [RHEA:16845]
Step 2 of 2: aconitate hydratase (EC 4.2.1.3). Genes: CLV48_11327 (A0A2P8DW32), CLV48_106150 (A0A2P8E364)
  citrate = D-threo-isocitrate [RHEA:10336]

Sub-pathway: succinate from succinyl-CoA (ligase route)
Step 1 of 1: succinate--CoA ligase (ADP-forming) (EC 6.2.1.5); succinate--CoA ligase (GDP-forming) (EC 6.2.1.4). Genes: sucD (CLV48_1093, A0A2P8DZB3), sucC (CLV48_101536, A0A2P8EDU8)
  succinate + ATP + CoA = succinyl-CoA + ADP + phosphate [RHEA:17661]
  GTP + succinate + CoA = succinyl-CoA + GDP + phosphate [RHEA:22120]

Pathway: tricarboxylic acid cycle (carbohydrate metabolism) in Cecembia rubra.
